# Ascorbate and aldarate metabolism - Kinneretia aquatilis
KEGG pathway paqa00053
Organism: Kinneretia aquatilis (Prokaryotes > Bacteria > Betaproteobacteria > Roseateles)
Genes are placed on KEGG's reference pathway by orthology. The organism may not use every step.
Class: Metabolism > Carbohydrate metabolism

UDP-GlcA/GalA biosynthesis, UDP-Glc => UDP-GlcA => UDP-GalA (module M00999, complete in this genome):
1) UDP-glucose => UDP-glucuronate. UDP-glucose + H2O + 2 NAD+ <=> UDP-glucuronate + 2 NADH + 2 H+ (R00286, EC 1.1.1.22). Catalysed by UDPglucose 6-dehydrogenase: K9V56_016080.
2) UDP-glucuronate <=> UDP-D-galacturonate (R01385, EC 5.1.3.6). Catalysed by UDP-glucuronate 4-epimerase: K9V56_016085.

Further reactions:
* L-Gulonate <=> L-Gulono-1,4-lactone. L-Gulono-1,4-lactone + H2O <=> L-Gulonate (R02933, EC 3.1.1.17). Catalysed by gluconolactonase: K9V56_004415.
* L-Arabinonate <=> 2-Dehydro-3-deoxy-L-arabinonate. L-Arabinonate <=> 2-Dehydro-3-deoxy-L-arabinonate + H2O (R02522, EC 4.2.1.25). Catalysed by L-arabonate dehydrase: K9V56_007070.

Modules complete in this genome:
* UDP-GlcA/GalA biosynthesis, UDP-Glc => UDP-GlcA => UDP-GalA (M00999)
